Biotin metabolism in Natrinema sp. (strain J7-2)
Subsystem of Path2Models BMID000000142791, a genome-scale metabolic model of Natrinema sp. (strain J7-2). It holds 8 reactions and 8 genes.
The model assigns no subsystems; reactions are grouped by the KEGG pathway of their KEGG reaction, so a group may be only a fragment of its pathway. Arrows are two-way because the pipeline did not curate directions.

1. Biotinyl-5'-AMP:apo-[carboxylase] ligase (AMP-forming) (MNXR48741_i), EC 6.3.4.10, 6.3.4.11, 6.3.4.15, 6.3.4.9
   H(+) + AMP + Holo-[carboxylase] <-> biotinyl-5'-AMP + Apo-[carboxylase]  (intracellular)
   Genes: NJ7G_1979
   KEGG R05145

2. biotin:CoA ligase (AMP-forming) (MNXR934_i), EC 6.2.1.11, 6.3.4.10, 6.3.4.11, 6.3.4.15, 6.3.4.9
   H(+) + ATP + biotin <-> diphosphate(3-) + biotinyl-5'-AMP  (intracellular)
   Genes: NJ7G_1979
   KEGG R01074

3. dethiobiotin:sulfur sulfurtransferase (MNXR59220_i), EC 2.8.1.6
   2 H(+) + dethiobiotin(1-) + 2 S-adenosyl-L-methionine + 2 e(-) + a sulfur acceptor <-> biotin + 2 5'-deoxyadenosine + 2 L-methionine zwitterion  (intracellular)
   Genes: NJ7G_0818
   KEGG R01078

4. 7,8-Diaminononanoate:carbon-dioxide cyclo-ligase (MNXR1455_i), EC 6.3.3.3
   3 H(+) + dethiobiotin(1-) + ADP + phosphate <-> 7,8-diaminononanoate cation + CO(2) + ATP  (intracellular)
   Genes: NJ7G_0815
   KEGG R03182

5. 6-Carboxyhexanoyl-CoA:L-alanine C-carboxyhexanoyltransferase (decarboxylating) (MNXR733_i), EC 2.3.1.47
   H(+) + L-alanine zwitterion + pimeloyl-CoA(5-) <-> 8-amino-7-oxononanoic acid zwitterion + CoA + CO(2)  (intracellular)
   Genes: NJ7G_0816
   KEGG R03210

6. RXN-11484.c (MNXR61376_i), EC 2.3.1.47
   8-amino-7-oxononanoic acid zwitterion + CO(2) + holo-[acyl-carrier protein] <-> Pimelyl-[acyl-carrier protein] + L-alanine zwitterion  (intracellular)
   Genes: NJ7G_0816
   KEGG R10124

7. 3-hydroxyglutaryl-[acp]-methyl-ester:NADP+ oxidoreductase (MNXR61368_i), EC 1.1.1.100
   H(+) + NADPH + 3-Ketoglutaryl-[acp] methyl ester <-> NADP(+) + 3-Hydroxyglutaryl-[acp] methyl ester  (intracellular)
   Genes: NJ7G_0905 or NJ7G_1491 or NJ7G_3571 or NJ7G_4371
   KEGG R10116

8. 3-hydroxypimeloyl-[acp]-methyl-ester:NADP+ oxidoreductase (MNXR61372_i), EC 1.1.1.100
   H(+) + NADPH + 3-Ketopimeloyl-[acp] methyl ester <-> NADP(+) + 3-Hydroxypimeloyl-[acp] methyl ester  (intracellular)
   Genes: NJ7G_0905 or NJ7G_1491 or NJ7G_3571 or NJ7G_4371
   KEGG R10120

Genes: NJ7G_1979, NJ7G_0818, NJ7G_0815, NJ7G_0816, NJ7G_0905, NJ7G_1491, NJ7G_3571, NJ7G_4371